# Photosynthesis > photophosphorylation > photosystem I > assembly and maintenance > assembly factor (HCF101)

Organism: Physcomitrium patens
Source: MapMan bin assignment (MapMan store resource 542)

Genes assigned to this bin (2):
- pp3c19_20070v3.1
- pp3c8_23290v3.1

Identifier: 1.1.4.3.1
Parent bin: Photosynthesis > photophosphorylation > photosystem I > assembly and maintenance
